# ENSOARG00020028227
Organism: Ovis aries

Receptors in cell-cell communication lists:
- ENSOARG00020002333: listed by ConnectomeDB2025; inferred from the human pair; PMID 36178190